Glycerophospholipid metabolism - Paucilactobacillus oligofermentans
KEGG pathway lol00564
Organism: Paucilactobacillus oligofermentans (Prokaryotes > Bacteria > Bacilli > Paucilactobacillus)
The steps and any description are KEGG's general ones. This genome's genes are matched to them by orthology.
Class: Metabolism > Lipid metabolism

Reactions:
* Phosphatidate => CDP-diacylglycerol. CTP + Phosphatidate <=> Diphosphate + CDP-diacylglycerol (R01799, EC 2.7.7.41). Catalysed by phosphatidate cytidylyltransferase: cdsA (LACOL_1070).
* 1,2-Diacyl-sn-glycerol => Phosphatidate. ATP + 1,2-Diacyl-sn-glycerol <=> ADP + Phosphatidate (R02240, EC 2.7.1.107). Catalysed by diacylglycerol kinase (ATP): LACOL_0535.
* sn-Glycero-3-phosphocholine => sn-Glycerol 3-phosphate + Choline. sn-Glycero-3-phosphocholine + H2O <=> Choline + sn-Glycerol 3-phosphate (R01030, EC 3.1.4.46). Catalysed by glycerophosphoryl diester phosphodiesterase: LACOL_1289, LACOL_1321.
* sn-Glycerol 3-phosphate <=> Glycerone phosphate. sn-Glycerol 3-phosphate + NAD+ <=> Glycerone phosphate + NADH + H+ (R00842, EC 1.1.1.94). Catalysed by glycerol-3-phosphate dehydrogenase (NAD(P)+): LACOL_1392.
* 1-Acyl-sn-glycerol 3-phosphate => Phosphatidate. Phosphatidate + CoA <=> 1-Acyl-sn-glycerol 3-phosphate + Acyl-CoA (R02241, EC 2.3.1.51). Catalysed by 1-acyl-sn-glycerol-3-phosphate acyltransferase: plsC (LACOL_1079).
* sn-Glycerol 3-phosphate <=> Glycerone phosphate. sn-Glycerol 3-phosphate + NADP+ <=> Glycerone phosphate + NADPH + H+ (R00844, EC 1.1.1.94). Catalysed by glycerol-3-phosphate dehydrogenase (NAD(P)+): LACOL_1392.
* sn-Glycerol 3-phosphate => CDP-glycerol. CTP + sn-Glycerol 3-phosphate <=> Diphosphate + CDP-glycerol (R00856, EC 2.7.7.39). Catalysed by glycerol-3-phosphate cytidylyltransferase: LACOL_0601.
* sn-Glycerol 3-phosphate => 1-Acyl-sn-glycerol 3-phosphate. Acyl phosphate + sn-Glycerol 3-phosphate <=> 1-Acyl-sn-glycerol 3-phosphate + Orthophosphate (R12241, EC 2.3.1.275). Catalysed by acyl phosphate:glycerol-3-phosphate acyltransferase: LACOL_0933.
* sn-Glycero-3-phosphoethanolamine => Ethanolamine + sn-Glycerol 3-phosphate. sn-Glycero-3-phosphoethanolamine + H2O <=> Ethanolamine + sn-Glycerol 3-phosphate (R01470, EC 3.1.4.46). Catalysed by glycerophosphoryl diester phosphodiesterase: LACOL_1289, LACOL_1321.
* CDP-diacylglycerol => Phosphatidylglycerophosphate. CDP-diacylglycerol + sn-Glycerol 3-phosphate <=> CMP + Phosphatidylglycerophosphate (R01801, EC 2.7.8.5). Catalysed by CDP-diacylglycerol---glycerol-3-phosphate 3-phosphatidyltransferase: LACOL_1262.
* Phosphatidylglycerophosphate => Phosphatidylglycerol. Phosphatidylglycerophosphate + H2O <=> Phosphatidylglycerol + Orthophosphate (R02029, EC 3.1.3.27). Catalysed by phosphatidylglycerophosphatase: LACOL_0749.
* Phosphatidylglycerol => Cardiolipin. 2 Phosphatidylglycerol <=> Cardiolipin + Glycerol (R07390, EC 2.7.8.-). Catalysed by cardiolipin synthase A/B: LACOL_1267, LACOL_1692.
